Organism: Thermoanaerobacter wiegelii Rt8.B1. Proteins placed by automatic annotation (unreviewed entries).

Sub-pathway: L-seryl-tRNA(Sec) from L-serine and tRNA(Sec)
Step 1 of 1: serine--tRNA ligase (EC 6.1.1.11). Genes: serS (Thewi_0028, G2MUM1)
  tRNA(Sec) + L-serine + ATP = L-seryl-tRNA(Sec) + AMP + diphosphate + H(+) [RHEA:42580]
  tRNA(Ser) + L-serine + ATP = L-seryl-tRNA(Ser) + AMP + diphosphate + H(+) [RHEA:12292]

Pathway: selenocysteinyl-tRNA(Sec) biosynthesis (aminoacyl-trna biosynthesis) in Thermoanaerobacter wiegelii Rt8.B1.
